# Porphyrin metabolism - Candidatus Kinetoplastidibacterium stringomonadis
KEGG pathway kon00860
Organism: Candidatus Kinetoplastidibacterium stringomonadis (Prokaryotes > Bacteria > Betaproteobacteria > Kinetoplastidibacterium)
The steps and any description are KEGG's general ones. This genome's genes are matched to them by orthology.
Class: Metabolism > Metabolism of cofactors and vitamins

## Heme biosynthesis, plants and bacteria, glutamate => heme (module M00121, partly present)
Step 1: L-Glutamate => L-Glutamyl-tRNA(Glu). tRNA(Glu) + L-Glutamate + ATP <=> L-Glutamyl-tRNA(Glu) + Diphosphate + AMP (R05578, EC 6.1.1.17). Catalysed by glutamyl-tRNA synthetase: CONE_0039.
Step 2: L-Glutamyl-tRNA(Glu) => (S)-4-Amino-5-oxopentanoate. L-Glutamyl-tRNA(Glu) + NADPH + H+ <=> (S)-4-Amino-5-oxopentanoate + tRNA(Glu) + NADP+ (R04109, EC 1.2.1.70). Catalysed by glutamyl-tRNA reductase: CONE_0283.
Step 3: (S)-4-Amino-5-oxopentanoate => 5-Aminolevulinate. 5-Aminolevulinate <=> (S)-4-Amino-5-oxopentanoate (R02272, EC 5.4.3.8). Catalysed by glutamate-1-semialdehyde 2,1-aminomutase: CONE_0055.
Step 4: 5-Aminolevulinate => Porphobilinogen. 2 5-Aminolevulinate <=> Porphobilinogen + 2 H2O (R00036, EC 4.2.1.24). Catalysed by porphobilinogen synthase: CONE_0146.
Step 5: Porphobilinogen => Hydroxymethylbilane. 4 Porphobilinogen + H2O <=> Hydroxymethylbilane + 4 Ammonia (R00084, EC 2.5.1.61). Catalysed by hydroxymethylbilane synthase: CONE_0427.
Step 6: Hydroxymethylbilane => Uroporphyrinogen III. Hydroxymethylbilane <=> Uroporphyrinogen III + H2O (R03165, EC 4.2.1.75). Catalysed by uroporphyrinogen-III synthase: CONE_0428.
Step 7: Uroporphyrinogen III => Coproporphyrinogen III. Uroporphyrinogen III <=> Coproporphyrinogen III + 4 CO2 (R03197, EC 4.1.1.37). Catalysed by uroporphyrinogen decarboxylase: CONE_0267.
Step 8: Coproporphyrinogen III => Protoporphyrinogen IX. Reaction R03220 or R06895. No gene is listed for this step.
Step 9: Protoporphyrinogen IX => Protoporphyrin. Reaction R03222 or R09489 or R12605. No gene is listed for this step.
Step 10: Protoporphyrin => Heme. Protoporphyrin + Fe2+ <=> Heme + 2 H+ (R00310, EC 4.98.1.1). Catalysed by protoporphyrin/coproporphyrin ferrochelatase: CONE_0788.

## Further reactions
- Uroporphyrinogen III => Precorrin 2. 2 S-Adenosyl-L-methionine + Uroporphyrinogen III <=> 2 S-Adenosyl-L-homocysteine + Precorrin 2 (R03194, EC 2.1.1.107). Catalysed by uroporphyrin-III C-methyltransferase: CONE_0429.
- Coproporphyrin III => Fe-coproporphyrin III. Fe-coproporphyrin III + 2 H+ <=> Coproporphyrin III + Fe2+ (R11329, EC 4.99.1.9). Catalysed by protoporphyrin/coproporphyrin ferrochelatase: CONE_0788.
- Uroporphyrinogen I => Coproporphyrinogen I. Uroporphyrinogen I <=> Coproporphyrinogen I + 4 CO2 (R04972, EC 4.1.1.37). Catalysed by uroporphyrinogen decarboxylase: CONE_0267.
